Organism: Erigeron canadensis
Source: MapMan bin assignment (PLAZA 5.0)

Component POP1 (2):
ECA248G1618, ECA236G0722

Component RPP30/POP2 (1):
ECA248G2619

Component RPP38/POP3 (1):
ECA236G2063

Component RPP29/POP4 (1):
ECA238G3410

Component RPP14/POP5 (1):
ECA247G1253

Component RPP25/POP6 or RPP20/POP7 (3):
ECA233G4687, ECA236G4489, ECA238G4133

Component RPP21 (1):
ECA240G3612

MapMan bin: RNA processing > ribonuclease activities > RNA-dependent RNase P complex
Identifier: 16.6.3
Parent bin: RNA processing > ribonuclease activities
Child terms with annotated genes: RNA processing > ribonuclease activities > RNA-dependent RNase P complex > component POP1 (2); RNA processing > ribonuclease activities > RNA-dependent RNase P complex > component RPP30/POP2 (1); RNA processing > ribonuclease activities > RNA-dependent RNase P complex > component RPP38/POP3 (1); RNA processing > ribonuclease activities > RNA-dependent RNase P complex > component RPP29/POP4 (1); RNA processing > ribonuclease activities > RNA-dependent RNase P complex > component RPP14/POP5 (1); RNA processing > ribonuclease activities > RNA-dependent RNase P complex > component RPP25/POP6 or RPP20/POP7 (3); RNA processing > ribonuclease activities > RNA-dependent RNase P complex > component RPP21 (1)
